MapMan bin: Phytohormone action > cytokinin > biosynthesis > IP-type-cytokinin synthase (IPT)
Species: Zea mays
Database: MapMan bin assignment (MapMan store resource 537)
Identifier: 11.4.1.1
Parent bin: Phytohormone action > cytokinin > biosynthesis

Genes assigned to this bin (9):
- LOC103651988 (adenylate isopentenyltransferase 5, chloroplastic)
- LOC103644233 (adenylate isopentenyltransferase 5, chloroplastic)
- LOC103630695 (adenylate isopentenyltransferase)
- LOC100158226 (isopentenyl transferase IPT5)
- IPT4 (isopentenyl transferase IPT4)
- LOC103646537 (adenylate isopentenyltransferase 5, chloroplastic)
- LOC103651327 (adenylate isopentenyltransferase)
- LOC103636191 (adenylate isopentenyltransferase)
- LOC103649047 (adenylate isopentenyltransferase 5, chloroplastic)
